Organism: Marchantia polymorpha
Source: MapMan bin assignment (MapMan store resource 538)

Genes assigned to this bin (1):
- mapoly0002s0145

MapMan bin: Cell division > plastid division > plastid separation > regulatory protein (CRL)
Identifier: 13.5.4.2
Parent bin: Cell division > plastid division > plastid separation
